A KEGG organism pathway
Organism: Burkholderia ambifaria AMMD (Prokaryotes > Bacteria > Betaproteobacteria > Burkholderia)
Projected from a reference pathway through KEGG orthologs, so not all of it need apply to this organism.

[Genes]
- Bamb_4838: L-carnitine dehydratase/bile acid-inducible protein F [K01796; EC 5.1.99.4]
- Bamb_6234: hypothetical protein [K00232; EC 1.3.3.6]
- Bamb_0451: AMP-dependent synthetase and ligase [K01897; EC 6.2.1.3]
- Bamb_1416: AMP-dependent synthetase and ligase [K01897; EC 6.2.1.3]
- Bamb_2606: AMP-dependent synthetase and ligase [K01897; EC 6.2.1.3]
- Bamb_5782: AMP-dependent synthetase and ligase [K01897; EC 6.2.1.3]
- Bamb_6512: AMP-dependent synthetase and ligase [K01897; EC 6.2.1.3]
- Bamb_2571: isocitrate dehydrogenase, NADP-dependent [K00031; EC 1.1.1.42]
- Bamb_2572: isocitrate dehydrogenase (NADP) [K00031; EC 1.1.1.42]
- Bamb_1600: hydroxymethylglutaryl-CoA lyase [K01640; EC 4.1.3.4]
- Bamb_3007: hydroxymethylglutaryl-CoA lyase [K01640; EC 4.1.3.4]
- Bamb_4807: hydroxymethylglutaryl-CoA lyase [K01640; EC 4.1.3.4]
- Bamb_6280: hydroxymethylglutaryl-CoA lyase [K01640; EC 4.1.3.4]
- Bamb_0007: Catalase domain protein [K03781; EC 1.11.1.6]
- Bamb_5612: Catalase [K03781; EC 1.11.1.6]
- Bamb_2481: superoxide dismutase, copper/zinc binding protein [K04565; EC 1.15.1.1]
- Bamb_2591: Superoxide dismutase [K04564; EC 1.15.1.1]

The pathway described above: Peroxisome - Burkholderia ambifaria AMMD
KEGG pathway bam04146
Class: Cellular Processes > Transport and catabolism
